7-cyano-7-deazaguanine biosynthesis in Caenispirillum bisanense

Class: Purine metabolism. Proteins placed by automatic annotation (unreviewed entries).

Member: 6-carboxytetrahydropterin synthase (EC 4.1.2.50). Genes: SAMN05421508_101164 (A0A286G1Z6)
  7,8-dihydroneopterin 3'-triphosphate + H2O = 6-carboxy-5,6,7,8-tetrahydropterin + triphosphate + acetaldehyde + 2 H(+) [RHEA:27966]
